MapMan bin: Phytohormone action > strigolactone > biosynthesis > monooxygenase (MAX1)
Species: Petunia axillaris
Database: MapMan bin assignment (PLAZA 5.0)
Identifier: 11.9.1.4
Parent bin: Phytohormone action > strigolactone > biosynthesis

Genes assigned to this bin (1):
- Peaxi162Scf00327g00049
